# fosinopril pharmacodynamics pathway

Organism: Mus musculus
Source: Rat Genome Database Pathway Ontology annotations
Evidence codes: ISO sequence orthology

The pathway of fosinopril-target interaction and of the biochemical or physiological responses to drug. The drug is an ACE inhibitor used for the treatment of hypertension. Genetic variations can cause differences in the response of the organism to the drug.

Genes annotated directly: ISO from SMPDB (4):
Ace, Agt, Agtr1a, Ren1

Identifier: PW:0002024
Parent terms: is a ACE inhibitor pharmacodynamics pathway; is a fosinopril drug pathway
